Protein homeostasis > ubiquitin-proteasome system > 26S proteasome > 20S core particle > beta-type components > component beta type-1
Schrenkiella parvula, MapMan bin assignment (PLAZA 5.0)

Identifier: 19.2.5.1.2.1
Parent bin: Protein homeostasis > ubiquitin-proteasome system > 26S proteasome > 20S core particle > beta-type components

Genes assigned to this bin (1):
- Sp7g29150
